Organism: Punica granatum
Source: MapMan bin assignment (PLAZA 5.0)

Protein kinase (4):
PGR031G3536, PGR083G1088, PGR142G3188, PGR004G2819

Protein kinase (3):
PGR142G2837 PGR042G0699 PGR102G0261

Kinase inhibitor (2):
PGR031G2315, PGR083G0364

Signalling protein kinase (9):
PGR042G3485, PGR042G3270, PGR042G3092, PGR031G0847, PGR083G1468, PGR119G0278, PGR031G1049, PGR031G1496, PGR042G1675

MapMan bin: Phytohormone action > brassinosteroid > perception and signal transduction > receptor complex
Identifier: 11.3.2.1
Parent bin: Phytohormone action > brassinosteroid > perception and signal transduction
Child terms with annotated genes: Phytohormone action > brassinosteroid > perception and signal transduction > receptor complex > receptor protein kinase (BRI/BRL) (4); Phytohormone action > brassinosteroid > perception and signal transduction > receptor complex > co-receptor protein kinase (BAK/SERK) (3); Phytohormone action > brassinosteroid > perception and signal transduction > receptor complex > receptor kinase inhibitor (BKI) (2); Phytohormone action > brassinosteroid > perception and signal transduction > receptor complex > signalling protein kinase (BSK) (9)
